Organism: Trifolium pratense
Source: MapMan bin assignment (PLAZA 5.0)

Genes assigned to this bin (5):
TPR.G38367, TPR.G16960, TPR.G11839, TPR.G6980, TPR.G5109

MapMan bin: Cytoskeleton organisation > microfilament network > myosin microfilament-based motor protein activities > myosin receptor (MyoB)
Identifier: 20.2.4.3
Parent bin: Cytoskeleton organisation > microfilament network > myosin microfilament-based motor protein activities
